FMN biosynthesis in Aporhodopirellula sallentina SM41

Class: Cofactor biosynthesis. Proteins placed by automatic annotation (unreviewed entries).

Sub-pathway: FMN from riboflavin (ATP route)
Step 1 of 1: riboflavin kinase (EC 2.7.1.26); FAD synthase (EC 2.7.7.2). Genes: RSSM_06400 (M5TSM6)
  riboflavin + ATP = FMN + ADP + H(+) [RHEA:14357]
  FMN + ATP + H(+) = FAD + diphosphate [RHEA:17237]
